Glycerophospholipid metabolism in Heliorestis acidaminivorans

Class: Membrane lipid metabolism. Proteins placed by automatic annotation (unreviewed entries).

Member: glycerol-3-phosphate dehydrogenase [NAD(P)(+)] (EC 1.1.1.94); glycerol-3-phosphate dehydrogenase (NAD(+)) (EC 1.1.1.8). Genes: gpsA (F9B85_02595, A0A6I0F4Z3)
  sn-glycerol 3-phosphate + NAD(+) = dihydroxyacetone phosphate + NADH + H(+) [RHEA:11092]
  sn-glycerol 3-phosphate + NADP(+) = dihydroxyacetone phosphate + NADPH + H(+) [RHEA:11096]
